# Lysine biosynthesis - Paraburkholderia phytofirmans PsJN
KEGG pathway bpy00300
Organism: Paraburkholderia phytofirmans PsJN (Prokaryotes > Bacteria > Betaproteobacteria > Paraburkholderia)
The steps and any description are KEGG's general ones. This genome's genes are matched to them by orthology.
Class: Metabolism > Amino acid metabolism

Lysine biosynthesis, succinyl-DAP pathway, aspartate => lysine (module M00016, complete in this genome):
Step 1: L-Aspartate => 4-Phospho-L-aspartate. ATP + L-Aspartate <=> ADP + 4-Phospho-L-aspartate (R00480, EC 2.7.2.4). Catalysed by aspartate kinase: Bphyt_2506.
Step 2: 4-Phospho-L-aspartate => L-Aspartate 4-semialdehyde. L-Aspartate 4-semialdehyde + Orthophosphate + NADP+ <=> 4-Phospho-L-aspartate + NADPH + H+ (R02291, EC 1.2.1.11). Catalysed by aspartate-semialdehyde dehydrogenase: Bphyt_6846.
Step 3: L-Aspartate 4-semialdehyde => (2S,4S)-4-Hydroxy-2,3,4,5-tetrahydrodipicolinate. L-Aspartate 4-semialdehyde + Pyruvate <=> (2S,4S)-4-Hydroxy-2,3,4,5-tetrahydrodipicolinate + H2O (R10147, EC 4.3.3.7). Catalysed by 4-hydroxy-tetrahydrodipicolinate synthase: Bphyt_1483, Bphyt_2548, Bphyt_5899, Bphyt_6243.
Step 4: (2S,4S)-4-Hydroxy-2,3,4,5-tetrahydrodipicolinate => 2,3,4,5-Tetrahydrodipicolinate. 2,3,4,5-Tetrahydrodipicolinate + NAD+ + H2O <=> (2S,4S)-4-Hydroxy-2,3,4,5-tetrahydrodipicolinate + NADH + H+ (R04198, EC 1.17.1.8). Catalysed by 4-hydroxy-tetrahydrodipicolinate reductase: Bphyt_3383. Alternatively: 2,3,4,5-Tetrahydrodipicolinate + NADP+ + H2O <=> (2S,4S)-4-Hydroxy-2,3,4,5-tetrahydrodipicolinate + NADPH + H+ (R04199, EC 1.17.1.8). Catalysed by 4-hydroxy-tetrahydrodipicolinate reductase: Bphyt_3383.
Step 5: 2,3,4,5-Tetrahydrodipicolinate => N-Succinyl-2-L-amino-6-oxoheptanedioate. Succinyl-CoA + 2,3,4,5-Tetrahydrodipicolinate + H2O <=> CoA + N-Succinyl-2-L-amino-6-oxoheptanedioate (R04365, EC 2.3.1.117). Catalysed by 2,3,4,5-tetrahydropyridine-2,6-dicarboxylate N-succinyltransferase: Bphyt_2467.
Step 6: N-Succinyl-2-L-amino-6-oxoheptanedioate <=> N-Succinyl-LL-2,6-diaminoheptanedioate. N-Succinyl-LL-2,6-diaminoheptanedioate + 2-Oxoglutarate <=> N-Succinyl-2-L-amino-6-oxoheptanedioate + L-Glutamate (R04475, EC 2.6.1.17). Catalysed by acetylornithine/N-succinyldiaminopimelate aminotransferase: Bphyt_3139; N-succinyldiaminopimelate aminotransferase: Bphyt_2466.
Step 7: N-Succinyl-LL-2,6-diaminoheptanedioate => LL-2,6-Diaminoheptanedioate. N-Succinyl-LL-2,6-diaminoheptanedioate + H2O <=> Succinate + LL-2,6-Diaminoheptanedioate (R02734, EC 3.5.1.18). Catalysed by succinyl-diaminopimelate desuccinylase: Bphyt_2469.
Step 8: LL-2,6-Diaminoheptanedioate <=> meso-2,6-Diaminoheptanedioate (R02735, EC 5.1.1.7). Catalysed by diaminopimelate epimerase: Bphyt_0349.
Step 9: meso-2,6-Diaminoheptanedioate => L-Lysine. meso-2,6-Diaminoheptanedioate <=> L-Lysine + CO2 (R00451, EC 4.1.1.20). Catalysed by diaminopimelate decarboxylase: Bphyt_0136, Bphyt_3606, Bphyt_7089.

Further reactions:
  2-Oxoadipate <=> L-2-Aminoadipate. L-2-Aminoadipate + 2-Oxoglutarate <=> 2-Oxoadipate + L-Glutamate (R01939, EC 2.6.1.39). Catalysed by 2-aminoadipate transaminase: Bphyt_1213, Bphyt_6594.
  meso-2,6-Diaminoheptanedioate => UDP-N-acetylmuramoyl-L-alanyl-gamma-D-glutamyl-meso-2,6-diaminopimelate. ATP + UDP-N-acetylmuramoyl-L-alanyl-D-glutamate + meso-2,6-Diaminoheptanedioate <=> ADP + Orthophosphate + UDP-N-acetylmuramoyl-L-alanyl-gamma-D-glutamyl-meso-2,6-diaminopimelate (R02788, EC 6.3.2.13). Catalysed by UDP-N-acetylmuramoyl-L-alanyl-D-glutamate--2,6-diaminopimelate ligase: Bphyt_3475.
  UDP-N-acetylmuramoyl-L-alanyl-gamma-D-glutamyl-meso-2,6-diaminopimelate => UDP-N-acetylmuramoyl-L-alanyl-D-glutamyl-6-carboxy-L-lysyl-D-alanyl-D-alanine. ATP + UDP-N-acetylmuramoyl-L-alanyl-gamma-D-glutamyl-meso-2,6-diaminopimelate + D-Alanyl-D-alanine <=> ADP + Orthophosphate + UDP-N-acetylmuramoyl-L-alanyl-D-glutamyl-6-carboxy-L-lysyl-D-alanyl-D-alanine (R04617, EC 6.3.2.10). Catalysed by UDP-N-acetylmuramoyl-tripeptide--D-alanyl-D-alanine ligase: Bphyt_3474.
  L-Homoserine <=> L-Aspartate 4-semialdehyde. L-Homoserine + NAD+ <=> L-Aspartate 4-semialdehyde + NADH + H+ (R01773, EC 1.1.1.3). Catalysed by homoserine dehydrogenase: Bphyt_1806.
  L-Homoserine <=> L-Aspartate 4-semialdehyde. L-Homoserine + NADP+ <=> L-Aspartate 4-semialdehyde + NADPH + H+ (R01775, EC 1.1.1.3). Catalysed by homoserine dehydrogenase: Bphyt_1806.

Compounds on the reference map, across all species:
Acetyl-CoA; 2-Oxoglutarate; L-Lysine; L-Aspartate; L-Homoserine; 2-Oxoadipate; L-Aspartate 4-semialdehyde; N6-(L-1,3-Dicarboxypropyl)-L-lysine; LL-2,6-Diaminoheptanedioate; meso-2,6-Diaminoheptanedioate; L-2-Aminoadipate; (R)-2-Hydroxybutane-1,2,4-tricarboxylate; 4-Phospho-L-aspartate; L-2-Amino-6-oxoheptanedioate; 2,3,4,5-Tetrahydrodipicolinate; (Z)-But-1-ene-1,2,4-tricarboxylate; L-2-Aminoadipate 6-semialdehyde; N6-Acetyl-LL-2,6-diaminoheptanedioate; N-Succinyl-LL-2,6-diaminoheptanedioate; N-Succinyl-2-L-amino-6-oxoheptanedioate; UDP-N-acetylmuramoyl-L-alanyl-gamma-D-glutamyl-meso-2,6-diaminopimelate; UDP-N-acetylmuramoyl-L-alanyl-D-glutamyl-6-carboxy-L-lysyl-D-alanyl-D-alanine; alpha-Aminoadipoyl-S-acyl enzyme; N-Acetyl-L-2-amino-6-oxopimelate; L-2-Aminoadipate adenylate; Homoisocitrate; L-Pyrrolysine; LysW-gamma-L-alpha-aminoadipate; LysW-gamma-L-alpha-aminoadipyl 6-phosphate; LysW-gamma-L-alpha-aminoadipate 6-semialdehyde; LysW-gamma-L-lysine; (2S,4S)-4-Hydroxy-2,3,4,5-tetrahydrodipicolinate; (2R,3R)-3-Methylornithine; (2R,3R)-3-Methylornithinyl-N6-lysine; (2R,3R)-3-Methylglutamyl-5-semialdehyde-N6-lysine

Modules complete in this genome:
  Lysine biosynthesis, succinyl-DAP pathway, aspartate => lysine (M00016)

Related pathways:
  Glycolysis / Gluconeogenesis; Citrate cycle (TCA cycle); Alanine, aspartate and glutamate metabolism; Glycine, serine and threonine metabolism; Lysine degradation; Peptidoglycan biosynthesis; Pyruvate metabolism
